Citrate cycle (TCA cycle) in Enterobacter quasimori
Subsystem of 2838947.3 (emmamglass/ProbioticsAndWomensHealth), a genome-scale metabolic model of Enterobacter quasimori. It holds 12 reactions and 28 genes.
The model file names no subsystems; reactions are grouped by the subsystem or pathway that their identifiers have in BiGG, VMH, KEGG or MetaCyc, so a group may be only a fragment of its pathway.
Gene identifiers with a prefix, such as enc:ECL_00558, appear to be sequence matches in KEGG and can belong to other species.

1. Complex_II (rxn30643_c), EC 1.3.5.1
   Succinate + Q ⇌ QH2 + Fumarate  (cytosol)
   Genes: enc:ECL_00558 or lhk:LHK_02418 or ecln:ECNIH4_16085 or dal:Dalk_4444 or eas:Entas_1203 or ecle:ECNIH2_02950 or lni:CWR52_10500 or ppan:ESD82_08030 or enx:NI40_002085 or enx:NI40_014225 or lpd:AYR62_15150 or enc:ECL_03010 or ecly:LI62_07145

2. Fumarate Hydratase (rxn33856_c), EC 4.2.1.2
   L-Malate ⇌ H2O + Fumarate  (cytosol)
   Genes: eau:DI57_09190 or ecly:LI62_15565 or ccv:CCV52592_0433 or ecls:LI67_010845

3. Malate Dehydrogenase (Nad) (rxn34245_c), EC 1.1.1.299, 1.1.1.37
   L-Malate + NAD ⇌ NADH + Oxaloacetate + H+  (cytosol)
   Genes: eau:DI57_20815

4. Citrate Synthase (rxn34204_c), EC 2.3.3.1, 2.3.3.16, 2.3.3.3
   H2O + Acetyl-CoA + Oxaloacetate → Citrate + CoA + H+  (cytosol)
   Genes: enl:A3UG_06490

5. Aconitate Hydratase (rxn33231_c), EC 4.2.1.3, 4.2.1.4
   Citrate ⇌ H2O + cis-Aconitate  (cytosol)
   Genes: ebg:FAI37_16705 or hyf:DTO96_101282 or echg:FY206_04450

6. Aconitate Hydratase, Cytoplasmic, Putative / Citrate Hydro-Lyase/Aconitase, Putative (rxn34304_c), EC 4.2.1.3
   H2O + cis-Aconitate ⇌ Isocitrate  (cytosol)
   Genes: ebg:FAI37_16705 or hyf:DTO96_101282 or echg:FY206_04450

7. Isocitrate:Nadp+ Oxidoreductase (rxn32171_c), EC 1.1.1.42
   Isocitrate + NADP ⇌ NADPH + H+ + Oxalosuccinate  (cytosol)
   Genes: lni:CWR52_03395

8. IDH (ambiguous) (rxn25051_c), EC 1.1.1.42, 4.1.1.-
   Oxalosuccinate + H+ → 2-Oxoglutarate + CO2  (cytosol)
   Genes: lni:CWR52_03395

9. 2-Oxoglutarate Dehydrogenase E1 Component, Putative / Oxoglutarate Decarboxylase, Putative / Alpha-Ketoglutaric Dehydrogenase, Putative (rxn31217_c), EC 1.2.4.2
   2-Oxoglutarate + TPP + H+ → 3-Carboxy-1-hydroxypropyl-ThPP + CO2  (cytosol)
   Genes: ebg:FAI37_00160

10. 2-oxoglutarate dehydrogenase E1 component, putative / oxoglutarate decarboxylase, putative / alpha-ketoglutaric dehydrogenase, putative (rxn31243_c), EC 1.2.4.2
   Enzyme N6-(lipoyl)lysine + 3-Carboxy-1-hydroxypropyl-ThPP ⇌ S-Succinyldihydrolipoamide-E + TPP  (cytosol)
   Genes: ebg:FAI37_00160

11. 2-oxoacid dehydrogenase family protein (rxn31235_c), EC 2.3.1.61
   Dihydrolipoamide-E + Succinyl-CoA ⇌ S-Succinyldihydrolipoamide-E + CoA  (cytosol)
   Genes: eau:DI57_12315

12. Succinate Thiokinase (rxn28991_c), EC 6.2.1.5
   ATP + CoA + Succinate ⇌ ADP + Phosphate + Succinyl-CoA  (cytosol)
   Genes: cpc:Cpar_1765 or enc:ECL_03003 or enc:ECL_03004

Genes: enc:ECL_00558, lhk:LHK_02418, ecln:ECNIH4_16085, dal:Dalk_4444, eas:Entas_1203, ecle:ECNIH2_02950, lni:CWR52_10500, ppan:ESD82_08030, enx:NI40_002085, enx:NI40_014225, lpd:AYR62_15150, enc:ECL_03010, ecly:LI62_07145, lni:CWR52_03395, ebg:FAI37_00160, eau:DI57_20815, cpc:Cpar_1765, enc:ECL_03003, enc:ECL_03004, enl:A3UG_06490, eau:DI57_09190, ecly:LI62_15565, ccv:CCV52592_0433, ecls:LI67_010845, eau:DI57_12315, ebg:FAI37_16705, hyf:DTO96_101282, echg:FY206_04450